Methanogenesis from methylamine in Methanolobus tindarius DSM 2278

Class: One-carbon metabolism. Proteins placed by automatic annotation (unreviewed entries).

Member: [methylamine--corrinoid protein] Co-methyltransferase (EC 2.1.1.248). Genes: MettiDRAFT_1533 (W9DPB1), MettiDRAFT_1570 (W9DR58), MettiDRAFT_1573 (W9DRG7), MettiDRAFT_1553 (W9DWQ6)
  Co(I)-[methylamine-specific corrinoid protein] + methylamine + H(+) = methyl-Co(III)-[methylamine-specific corrinoid protein] + NH4(+) [RHEA:26059]
